Organism: Periweissella cryptocerci 26KH-42, genome GCF_004358325.1 (Bacilli); 9 of 10 orthologous groups of one pathway present.

- PyrB, Asparta (COG0540; Hte carbamoyltransferase, catalytic subunit): EQG49_RS10140 (WP_133363872.1, 307 aa)
- AllB, Dihydroorotase (COG0044; EC 3.5.2.3): EQG49_RS10145 (WP_175577949.1, 418 aa)
- PyrD, Dihydroorotate dehydrogenase (COG0167; EC 1.3.5.2): EQG49_RS10160 (WP_133363876.1, 307 aa), EQG49_RS10180 (WP_133363880.1, 312 aa)
- PyrE, Orotate phosphoribosyltransferase (COG0461; EC 2.4.2.10): EQG49_RS10170 (WP_133363878.1, 212 aa)
- PyrF, Orotidine-5'-phosphate decarboxylase (COG0284; EC 4.1.1.23): EQG49_RS10165 (WP_133363877.1, 238 aa)
- Adk, Adenylate kinase (COG0563; EC 2.7.4.3): EQG49_RS05810 (WP_279232836.1, 184 aa)
- PyrH, Uridylate kinase (COG0528; EC 2.7.4.22): EQG49_RS02055 (WP_133362410.1, 241 aa)
- Ndk, Nucleoside diphosphate kinase (COG0105; EC 2.7.4.6): EQG49_RS01075 (WP_133362223.1, 140 aa)
- PyrG, CTP synthase (UTP-ammonia lyase) (COG0504; EC 6.3.4.2): EQG49_RS08200 (WP_133363528.1, 537 aa)
Not found in this genome: PyrC (COG0418)

Pathway or system: Pyrimidine biosynthesis.
